NAD biosynthesis in Kordia SMS9

Genome GCF_003352465.1 (Bacteroidota); 6 of 9 orthologous groups present.

- NadC, Nicotinate-nucleotide pyrophosphorylase (COG0157; EC 2.4.2.19): KORDIASMS9_RS19310 (WP_114904426.1, 286 aa)
- PncB, Nicotinate phosphoribosyltransferase (COG1488; EC 6.3.4.21): KORDIASMS9_RS04620 (WP_114901718.1, 497 aa)
- NadD, Nicotinate mononucleotide adenylyltransferase (COG1057; EC 2.7.7.18): KORDIASMS9_RS04425 (WP_114901682.1, 193 aa)
- NadE, NAD+ synthase (COG0171; EC 6.3.1.5): KORDIASMS9_RS09770 (WP_114902669.1, 262 aa)
- PncC, Nicotinamide mononucleotide deamidase (COG1546; EC 3.5.1.42): KORDIASMS9_RS11850 (WP_114903042.1, 418 aa)
- NadR3, Ribosylnicotinamide kinase (COG3172; EC 2.7.1.22): KORDIASMS9_RS03225 (WP_114901455.1, 185 aa)
Not found in this genome: NadB (COG0029), NadA (COG0379), NadR (COG1056)
